Adenosylcobalamin biosynthesis in Rhodobacter maris

Class: Cofactor biosynthesis. Proteins placed by automatic annotation (unreviewed entries).

Sub-pathway: cob(II)yrinate a,c-diamide from precorrin-2 (aerobic route)
Step 9 of 10: hydrogenobyrinic acid a,c-diamide synthase (glutamine-hydrolyzing) (EC 6.3.5.9). Genes: cobB (SAMN05877831_102112, A0A285RXE9)
  hydrogenobyrinate + 2 L-glutamine + 2 ATP + 2 H2O = hydrogenobyrinate a,c-diamide + 2 L-glutamate + 2 ADP + 2 phosphate + 2 H(+) [RHEA:12544]

Sub-pathway: adenosylcobalamin from cob(II)yrinate a,c-diamide
Step 2 of 7: corrinoid adenosyltransferase (EC 2.5.1.17). Genes: SAMN05877831_102127 (A0A285S2A9)
  2 cob(II)yrinate a,c diamide + reduced [electron-transfer flavoprotein] + 2 ATP = 2 adenosylcob(III)yrinate a,c-diamide + 2 triphosphate + oxidized [electron-transfer flavoprotein] + 3 H(+) [RHEA:11528]
  2 cob(II)alamin + reduced [electron-transfer flavoprotein] + 2 ATP = 2 adenosylcob(III)alamin + 2 triphosphate + oxidized [electron-transfer flavoprotein] + 3 H(+) [RHEA:28671]
Step 5 of 7: adenosylcobinamide-phosphate guanylyltransferase (EC 2.7.7.62); adenosylcobinamide kinase (EC 2.7.1.156). Genes: SAMN05877831_102134 (A0A285RYF1)
  adenosylcob(III)inamide phosphate + GTP + H(+) = adenosylcob(III)inamide-GDP + diphosphate [RHEA:22712]
  adenosylcob(III)inamide + ATP = adenosylcob(III)inamide phosphate + ADP + H(+) [RHEA:15769]
  adenosylcob(III)inamide + GTP = adenosylcob(III)inamide phosphate + GDP + H(+) [RHEA:15765]
Step 7 of 7: adenosylcobinamide-GDP ribazoletransferase (EC 2.7.8.26). Genes: cobS (SAMN05877831_102136, A0A285RXJ2)
  alpha-ribazole 5'-phosphate + adenosylcob(III)inamide-GDP = adenosylcob(III)alamin 5'-phosphate + GMP + H(+) [RHEA:23560]
  alpha-ribazole + adenosylcob(III)inamide-GDP = adenosylcob(III)alamin + GMP + H(+) [RHEA:16049]

Not placed at a step:
Member: threonine-phosphate decarboxylase (EC 4.1.1.81). Genes: SAMN05877831_102130 (A0A285S2S9)
  O-phospho-L-threonine + H(+) = (R)-1-aminopropan-2-yl phosphate + CO2 [RHEA:11492]
Other members. Genes: SAMN05877831_102120 (A0A285RX78), SAMN05877831_102121 (A0A285RXA0), cobD (SAMN05877831_102131, A0A285RXC2), SAMN05877831_102116 (A0A285RXU5), SAMN05877831_102118 (A0A285RXV6), SAMN05877831_102119 (A0A285RY79), SAMN05877831_102122 (A0A285RYM3), cobQ (SAMN05877831_102128, A0A285RYQ3), cobQ (SAMN05877831_11023, A0A285SVJ8), cobQ (SAMN05877831_11022, A0A285SX15)
